Organism: Avicennia marina
Source: MapMan bin assignment (PLAZA 5.0)

Genes assigned to this bin (1):
- MSTRG.17963

MapMan bin: Lipid metabolism > phytosterol biosynthesis > plant sterol pathway > sterol delta8-delta7 isomerase
Identifier: 5.5.1.4
Parent bin: Lipid metabolism > phytosterol biosynthesis > plant sterol pathway
